phaeogem Ectocarpus subulatus: galactolipid biosynthesis I
Organism: Ectocarpus subulatus
5 reactions and 19 genes.

1. 1,2-diacylglycerol 3-beta-galactosyltransferase
   UDP-α-D-galactose + a 1,2-diacyl-sn-glycerol -> a 1,2-diacyl-3-O-(β-D-galactopyranosyl)-sn-glycerol + UDP + H+  (cytosol)
   Genes: (EsuBft367_15) or (EsuBft235_7) or (EsuBft218_11) or (EsuBft402_13) or (EsuBft235_7 and EsuBft402_13) or (EsuBft402_18) or (EsuBft402_15) or (EsuBft402_16) or (EsuBft402_14) or (EsuBft402_17)

2. DGD1
   UDP-α-D-galactose + a 1,2-diacyl-3-O-(β-D-galactopyranosyl)-sn-glycerol -> H+ + an α,β-digalactosyldiacylglycerol + UDP  (cytosol)
   Genes: (EsuBft239_13) or (EsuBft1173_7) or (EsuBft2165_3) or (EsuBft4870_2) or (EsuBft4870_3) or (EsuBft1173_8) or (EsuBft4633_2) or (EsuBft2165_4) or (EsuBft3533_3) or (EsuBft3533_2)

3. galactolipid galactosyltransferase
   2 a 1,2-diacyl-3-O-(β-D-galactopyranosyl)-sn-glycerol -> a 1,2-diacyl-3-O-[β-D-galactosyl-(1→6)-β-D-galactosyl]-sn-glycerol + a 1,2-diacyl-sn-glycerol  (cytosol)
   Genes: (EsuBft1173_7) or (EsuBft4870_2) or (EsuBft239_13) or (EsuBft4870_3) or (EsuBft1173_8) or (EsuBft4633_2) or (EsuBft2165_4) or (EsuBft3533_3) or (EsuBft3533_2) or (EsuBft2165_3)

4. galactolipid galactosyltransferase
   a 1,2-diacyl-3-O-[β-D-galactosyl-(1→6)-β-D-galactosyl]-sn-glycerol + a 1,2-diacyl-3-O-(β-D-galactopyranosyl)-sn-glycerol -> a trigalactosyldiacylglycerol + a 1,2-diacyl-sn-glycerol  (cytosol)
   Genes: (EsuBft1173_7) or (EsuBft4870_2) or (EsuBft239_13) or (EsuBft4870_3) or (EsuBft1173_8) or (EsuBft4633_2) or (EsuBft2165_4) or (EsuBft3533_3) or (EsuBft3533_2) or (EsuBft2165_3)

5. galactolipid galactosyltransferase
   a 1,2-diacyl-3-O-(β-D-galactopyranosyl)-sn-glycerol + a trigalactosyldiacylglycerol -> a tetragalactosyldiacylglycerol + a 1,2-diacyl-sn-glycerol  (cytosol)
   Genes: (EsuBft1173_7) or (EsuBft4870_2) or (EsuBft239_13) or (EsuBft4870_3) or (EsuBft1173_8) or (EsuBft4633_2) or (EsuBft2165_4) or (EsuBft3533_3) or (EsuBft3533_2) or (EsuBft2165_3)